Organism: Ceratophyllum demersum
Source: MapMan bin assignment (PLAZA 5.0)

Genes assigned to this bin (4):
CDE01G0512, CDE05G3310, CDE06G0911, CDE08G1193

MapMan bin: Cell wall organisation > pectin > rhamnogalacturonan I > biosynthesis > beta-1,4-galactosyltransferase
Identifier: 21.3.2.1.3
Parent bin: Cell wall organisation > pectin > rhamnogalacturonan I > biosynthesis
